# Polyketide sugar unit biosynthesis - Capnocytophaga cynodegmi
KEGG pathway ccyn00523
Organism: Capnocytophaga cynodegmi (Prokaryotes > Bacteria > Bacteroidota > Capnocytophaga)
Derived from the reference map by orthology, which does not show that the pathway is active here.
Class: Metabolism > Metabolism of terpenoids and polyketides

dTDP-L-Rha biosynthesis, Glc-1P => dTDP-L-Rha (module M00793, complete in this genome):
1) D-Glucose 1-phosphate => dTDP-glucose. dTTP + D-Glucose 1-phosphate <=> Diphosphate + dTDP-glucose (R02328, EC 2.7.7.24). Catalysed by glucose-1-phosphate thymidylyltransferase: rfbA (CGC48_07595).
2) dTDP-glucose => dTDP-4-oxo-6-deoxy-D-glucose. dTDP-glucose <=> dTDP-4-oxo-6-deoxy-D-glucose + H2O (R06513, EC 4.2.1.46). Catalysed by dTDP-glucose 4,6-dehydratase: rfbB (CGC48_07565).
3) dTDP-4-oxo-6-deoxy-D-glucose <=> dTDP-4-dehydro-beta-L-rhamnose (R06514, EC 5.1.3.13). Catalysed by dTDP-4-dehydrorhamnose 3,5-epimerase: rfbC (CGC48_07580).
4) dTDP-4-dehydro-beta-L-rhamnose => dTDP-L-rhamnose. dTDP-L-rhamnose + NADP+ <=> dTDP-4-dehydro-beta-L-rhamnose + NADPH + H+ (R02777, EC 1.1.1.133). Catalysed by dTDP-4-dehydrorhamnose reductase: rfbD (CGC48_07575).

Compounds on the reference map, across all species:
D-Glucose 1-phosphate; dTDP-4-dehydro-beta-L-rhamnose; dTDP-glucose; dTDP-6-deoxy-beta-L-talose; dTDP-L-rhamnose; dTDP-4-amino-4,6-dideoxy-D-glucose; dTDP-D-glucuronate; dTDP-3,4-dioxo-2,6-dideoxy-D-glucose; dTDP-D-fucose; dTDP-4-dimethylamino-4,6-dideoxy-5-C-methyl-D-allose; dTDP-4-oxo-5-C-methyl-L-rhamnose; dTDP-4-amino-4,6-dideoxy-5-C-methyl-D-allose; dTDP-4-oxo-6-deoxy-D-glucose; dTDP-3-oxo-6-deoxy-D-glucose; dTDP-3-oxo-4,6-dideoxy-D-glucose; dTDP-3-amino-3,4,6-trideoxy-D-glucose; dTDP-D-desosamine; dTDP-6-deoxy-D-allose; dTDP-3-methyl-4-oxo-2,6-dideoxy-L-allose; dTDP-L-mycarose; Maltol; dTDP-L-megosamine; dTDP-L-olivose; dTDP-L-oleandrose; dTDP-4-oxo-2,6-dideoxy-D-glucose; dTDP-3-amino-3,6-dideoxy-D-glucose; dTDP-4-oxo-6-deoxy-D-allose; dTDP-4-oxo-2,6-dideoxy-L-mannose; dTDP-4-oxo-2,6-dideoxy-D-allose; dTDP-D-mycaminose; dTDP-3-amino-2,3,6-trideoxy-4-keto-D-glucose; dTDP-5-dimethyl-L-lyxose; dTDP-3-oxo-2,6-dideoxy-D-glucose; dTDP-2,6-dideoxy-D-kanosamine; dTDP-D-angolosamine; dTDP-4-oxo-2,3,6-trideoxy-D-glucose; dTDP-4-amino-2,3,4,6-tetradeoxy-D-glucose; dTDP-D-forosamine; dTDP-3-methyl-4-oxo-2,6-dideoxy-D-glucose; dTDP-3-amino-3,6-dideoxy-alpha-D-galactopyranose; dTDP-3-dimethylamino-3,6-dideoxy-alpha-D-galactopyranose; dTDP-3-dehydro-6-deoxy-alpha-D-galactopyranose; dTDP-3-acetamido-3,6-dideoxy-alpha-D-galactopyranose; dTDP-alpha-D-fucofuranose; dTDP-3-O-methyl-4-oxo-2,6-dideoxy-L-mannose; dTDP-3-N,N-dimethylamino-2,3,6-trideoxy-4-keto-D-glucose; dTDP-3-N,N-dimethylamino-4-oxo-2,3,6-trideoxy-L-allose; dTDP-4-hydroxyamino-4,6-dideoxy-alpha-D-glucose; dTDP-4-deoxy-4-thio-alpha-D-digitoxose; dTDP-3-O-methyl-beta-L-rhamnose; dTDP-4-oxo-alpha-D-xylose; dTDP-4-oxo-2-deoxy-alpha-D-pentos-2-ene; dTDP-4-oxo-2-deoxy-beta-L-xylose; dTDP-4-amino-2,4-dideoxy-beta-L-xylose; dTDP-4-methylamino-2,4-dideoxy-beta-L-xylose; dTDP-4-ethylamino-3-O-methyl-2,4-dideoxy-L-threo-pentopyranose; dTDP-3-methyl-4-oxo-alpha-D-ribopyranose; dTDP-madurosamine

Modules complete in this genome:
  dTDP-L-Rha biosynthesis, Glc-1P => dTDP-L-Rha (M00793)

Related pathways:
  Novobiocin biosynthesis; Amino sugar and nucleotide sugar metabolism; Streptomycin biosynthesis
